Carnitine biosynthesis in Bipolaris maydis C5

Class: Amine and polyamine biosynthesis. Proteins placed by automatic annotation (unreviewed entries).

Member: trimethyllysine dioxygenase (EC 1.14.11.8). Genes: COCHEDRAFT_1196278 (M2TSB1)
  N(6),N(6),N(6)-trimethyl-L-lysine + 2-oxoglutarate + O2 = (3S)-3-hydroxy-N(6),N(6),N(6)-trimethyl-L-lysine + succinate + CO2 [RHEA:14181]
